Dimethylallyl diphosphate biosynthesis in Daphnia pulex

Class: Isoprenoid biosynthesis. Proteins placed by automatic annotation (unreviewed entries).

Sub-pathway: dimethylallyl diphosphate from isopentenyl diphosphate
Step 1 of 1: isopentenyl-diphosphate Delta-isomerase (EC 5.3.3.2). Genes: DAPPUDRAFT_45860 (E9G5N5)
  isopentenyl diphosphate = dimethylallyl diphosphate [RHEA:23284]
